# Selenocompound metabolism - Methanobrevibacter olleyae
KEGG pathway mol00450
Organism: Methanobrevibacter olleyae (Prokaryotes > Archaea > Methanobacteriota > Methanobrevibacter)
Projected from a reference pathway through KEGG orthologs, so not all of it need apply to this organism.
Class: Metabolism > Metabolism of other amino acids

Reactions
* L-Seryl-tRNA(Sec) + Selenophosphoric acid => L-Selenocysteinyl-tRNA(Sec). L-Seryl-tRNA(Sec) + Selenophosphoric acid <=> L-Selenocysteinyl-tRNA(Sec) + Orthophosphate (R08219, EC 2.9.1.1). Catalysed by L-seryl-tRNA(Ser) seleniumtransferase: YLM1_0432.
* L-Selenocystathionine => Selenohomocysteine. L-Selenocystathionine + H2O <=> Selenohomocysteine + Ammonia + Pyruvate (R04941, EC 4.4.1.13). Catalysed by cysteine-S-conjugate beta-lyase: YLM1_1393.
* Selenohomocysteine => L-Selenomethionine. Selenohomocysteine + 5-Methyltetrahydropteroyltri-L-glutamate <=> L-Selenomethionine + Tetrahydropteroyltri-L-glutamate (R09365, EC 2.1.1.14). Catalysed by 5-methyltetrahydropteroyltriglutamate--homocysteine methyltransferase: YLM1_1113.
* L-Selenomethionine => Selenomethionyl-tRNA(Met). ATP + L-Selenomethionine + tRNA(Met) <=> AMP + Diphosphate + Selenomethionyl-tRNA(Met) (R04773, EC 6.1.1.10). Catalysed by methionyl-tRNA synthetase: YLM1_0519.
* Selenite => Hydrogen selenide. Hydrogen selenide + 3 NADP+ + 3 H2O <=> Selenite + 3 NADPH + 5 H+ (R03596, EC 1.8.1.9). Catalysed by thioredoxin reductase (NADPH): YLM1_0922.
* Methylselenic acid => Methaneselenol. 2 NADPH + 2 H+ + Methylselenic acid <=> 2 NADP+ + 2 H2O + Methaneselenol (R09372, EC 1.8.1.9). Catalysed by thioredoxin reductase (NADPH): YLM1_0922.
